# Lysosome - Acropora millepora
KEGG pathway amil04142
Organism: Acropora millepora (Eukaryotes > Animals > other Eumetazoa > Cnidarians)
Projected from a reference pathway through KEGG orthologs, so not all of it need apply to this organism.
Class: Cellular Processes > Transport and catabolism

[Genes]
  114975307: 1-phosphatidylinositol 3-phosphate 5-kinase-like isoform X1 [K00921; EC 2.7.1.150]
  114957366: lipase member K-like [K01052; EC 3.1.1.13]
  114957367: lysosomal acid lipase\/cholesteryl ester hydrolase-like [K01052; EC 3.1.1.13]
  114961783: lipase member K-like isoform X1 [K01052; EC 3.1.1.13]
  114962968: lipase member K-like [K01052; EC 3.1.1.13]
  114962969: lipase member K-like [K01052; EC 3.1.1.13]
  114966307: lysosomal acid lipase\/cholesteryl ester hydrolase-like [K01052; EC 3.1.1.13]
  114966350: lysosomal acid lipase\/cholesteryl ester hydrolase-like isoform X1 [K01052; EC 3.1.1.13]
  114976564: lysosomal acid lipase\/cholesteryl ester hydrolase-like [K01052; EC 3.1.1.13]
  122957060: lipase member K-like [K01052; EC 3.1.1.13]
  122957445: LOW QUALITY PROTEIN: lipase member K-like [K01052; EC 3.1.1.13]
  122957654: gastric triacylglycerol lipase-like [K01052; EC 3.1.1.13]
  114960551: palmitoyl-protein thioesterase 1-like [K01074; EC 3.1.2.22]
  114965668: lysosomal thioesterase PPT2-A-like [K01074; EC 3.1.2.22]
  114955467: N-acetylglucosamine-1-phosphodiester alpha-N-acetylglucosaminidase-like [K01125; EC 3.1.4.45]
  114954146: N-acetylgalactosamine-6-sulfatase-like isoform X1 [K01132; EC 3.1.6.4]
  114952768: arylsulfatase B-like [K01135; EC 3.1.6.12]
  114952775: arylsulfatase B-like isoform X2 [K01135; EC 3.1.6.12]
  114952793: arylsulfatase B-like [K01135; EC 3.1.6.12]
  114958897: arylsulfatase B-like [K01135; EC 3.1.6.12]
  114958932: arylsulfatase B-like [K01135; EC 3.1.6.12]
  114962210: arylsulfatase B-like [K01135; EC 3.1.6.12]
  114963012: arylsulfatase B-like [K01135; EC 3.1.6.12]
  114966486: arylsulfatase B-like isoform X1 [K01135; EC 3.1.6.12]
  114970384: arylsulfatase B-like [K01135; EC 3.1.6.12]
  114970454: iduronate 2-sulfatase-like [K01136; EC 3.1.6.13]
  114968864: LOW QUALITY PROTEIN: N-acetylglucosamine-6-sulfatase-like [K01137; EC 3.1.6.14]
  114976061: LOW QUALITY PROTEIN: beta-mannosidase-like [K01192; EC 3.2.1.25]
  114952731: beta-glucuronidase-like [K01195; EC 3.2.1.31]
  114952732: beta-glucuronidase-like [K01195; EC 3.2.1.31]
  114960124: beta-glucuronidase-like isoform X1 [K01195; EC 3.2.1.31]
  114959196: hyaluronidase-1-like [K01197; EC 3.2.1.35]
  114975971: hyaluronidase-1-like [K01197; EC 3.2.1.35]
  114955046: lysosomal acid glucosylceramidase-like [K01201; EC 3.2.1.45]
  114958680: LOW QUALITY PROTEIN: alpha-N-acetylgalactosaminidase-like [K01204; EC 3.2.1.49]
  114958713: alpha-N-acetylgalactosaminidase-like [K01204; EC 3.2.1.49]
  114968339: alpha-N-acetylgalactosaminidase-like isoform X1 [K01204; EC 3.2.1.49]
  114968344: alpha-N-acetylgalactosaminidase-like [K01204; EC 3.2.1.49]
  114957734: alpha-N-acetylglucosaminidase-like [K01205; EC 3.2.1.50]
  114951731: putative alpha-L-fucosidase 1 [K01206; EC 3.2.1.51]
  114954642: alpha-L-fucosidase 1-like [K01206; EC 3.2.1.51]
  114957682: uncharacterized protein LOC114957682 [K01206; EC 3.2.1.51]
  114958261: alpha-L-fucosidase-like [K01206; EC 3.2.1.51]
  114958292: alpha-L-fucosidase-like [K01206; EC 3.2.1.51]
  114958293: alpha-L-fucosidase-like [K01206; EC 3.2.1.51]
  114967176: alpha-L-fucosidase-like [K01206; EC 3.2.1.51]
  114968023: alpha-L-fucosidase-like [K01206; EC 3.2.1.51]
  122957125: alpha-L-fucosidase 1-like [K01206; EC 3.2.1.51]
  122964720: alpha-L-fucosidase-like [K01206; EC 3.2.1.51]
  114946909: alpha-L-iduronidase-like isoform X1 [K01217; EC 3.2.1.76]
  114955731: dipeptidyl peptidase 1-like [K01275; EC 3.4.14.1]
  114968861: tripeptidyl-peptidase 1-like [K01279; EC 3.4.14.9]
  114967724: cathepsin B-like protease 2 [K01363; EC 3.4.22.1]
  114970027: cathepsin B-like [K01363; EC 3.4.22.1]
  114950674: cathepsin L-like [K01365; EC 3.4.22.15]
  114957124: cathepsin L1-like [K01365; EC 3.4.22.15]
  114957125: cathepsin L1-like [K01365; EC 3.4.22.15]
  114957126: cathepsin L1-like [K01365; EC 3.4.22.15]
  114957723: cathepsin L1-like [K01365; EC 3.4.22.15]
  114957757: cathepsin L1-like isoform X1 [K01365; EC 3.4.22.15]
  114957778: cathepsin L1-like [K01365; EC 3.4.22.15]
  114964037: cathepsin L1-like [K01365; EC 3.4.22.15]
  122957788: procathepsin L-like [K01365; EC 3.4.22.15]
  114962334: legumain-like [K01369; EC 3.4.22.34]
  114975877: cathepsin L-like [K01373; EC 3.4.22.41]
  114964992: cathepsin O-like [K01374; EC 3.4.22.42]
  114958508: lysosomal aspartic protease-like [K01379; EC 3.4.23.5]
  114953900: N(4)-(Beta-N-acetylglucosaminyl)-L-asparaginase- like isoform X1 [K01444; EC 3.5.1.26]
  114967074: N(4)-(Beta-N-acetylglucosaminyl)-L-asparaginase- like isoform X1 [K01444; EC 3.5.1.26]
  114964843: N-sulphoglucosamine sulphohydrolase-like [K01565; EC 3.10.1.1]
  114961202: V-type H+-transporting ATPase subunit H [K02144]
  114953903: V-type proton ATPase catalytic subunit A [K02145; EC 7.1.2.2]
  114968902: V-type H+-transporting ATPase subunit d [K02146]
  114964338: V-type proton ATPase subunit B [K02147]
  114954491: V-type H+-transporting ATPase subunit C [K02148]
  114969222: V-type H+-transporting ATPase subunit D [K02149]
  114968256: V-type H+-transporting ATPase subunit E [K02150]
  114964738: V-type H+-transporting ATPase subunit F [K02151]
  114962417: V-type H+-transporting ATPase subunit e [K02153]
  114960650: V-type proton ATPase 116 kDa subunit a-like isoform X1 [K02154]
  114946823: V-type H+-transporting ATPase 16kDa proteolipid subunit [K02155]
  114961356: V-type H+-transporting ATPase 21kDa proteolipid subunit [K03661]
  114971966: V-type H+-transporting ATPase S1 subunit [K03662]
  114963606: ragulator complex protein LAMTOR3 [K04370]
  114949996: clathrin light chain A-like [K04644]
  114968988: clathrin heavy chain 1-like [K04646]
  114964832: ATP-binding cassette, subfamily A (ABC1), member 2 [K05642]
  114977033: ATP-binding cassette, subfamily A (ABC1), member 5 [K05648]
  114955461: ATP-binding cassette, subfamily B (MDR/TAP), member 9 [K05656]
  114959083: group XV phospholipase A2-like [K06129; EC 3.1.1.5]
  114968590: phospholipase A2 group XV-like [K06129; EC 3.1.1.5]
  114968619: phospholipase A2 group XV-like [K06129; EC 3.1.1.5]
  122955993: phospholipase A2 group XV-like [K06129; EC 3.1.1.5]
  114973077: CD63 antigen-like [K06497]
  114953175: lysosome-associated membrane glycoprotein 1-like isoform X1 [K06528]
  114953203: lysosome-associated membrane glycoprotein 1-like [K06528]
  114948446: LOW QUALITY PROTEIN: cation-independent mannose-6-phosphate receptor-like [K06564]
  114959968: serine/threonine-protein kinase mTOR-like [K07203; EC 2.7.11.1]
  114957656: regulatory-associated protein of mTOR-like [K07204]
  114976501: ras-related protein rab7 [K07897; EC 3.6.5.2]
  122962823: ADP-ribosylation factor-like protein 8B-A [K07955]
  114953565: N-acetylglucosamine-1-phosphotransferase subunits alpha\/beta-like [K08239; EC 2.7.8.17]
  114951920: target of rapamycin complex subunit lst8-like [K08266]
  114968645: biogenesis of lysosome-related organelles complex 1 subunit 4 [K08366]
  114968045: syntaxin-17-like [K08491]
  114955927: synaptosomal-associated protein 29-like [K08509]
  114955928: synaptosomal-associated protein 29-like [K08509]
  114960241: vesicle-associated membrane protein 712-like isoform X1 [K08515]
  114965466: vesicle-associated membrane protein 7-like isoform X1 [K08515]
  114964139: cathepsin Z-like [K08568; EC 3.4.18.1]
  114960900: microphthalmia-associated transcription factor-like isoform X1 [K09455]
  114969545: N-acetylglucosamine-1-phosphate transferase, gamma subunit [K10087]
  114964312: cation-dependent mannose-6-phosphate receptor-like [K10089]
  114964320: uncharacterized protein LOC114964320 [K10089]
  114964745: uncharacterized protein LOC114964745 isoform X1 [K10089]
  114964746: uncharacterized protein LOC114964746 [K10089]
  114967498: cation-dependent mannose-6-phosphate receptor-like [K10089]
  114967499: cation-dependent mannose-6-phosphate receptor-like [K10089]
  114946788: heparan-alpha-glucosaminide N-acetyltransferase-like [K10532; EC 2.3.1.78]
  114946814: heparan-alpha-glucosaminide N-acetyltransferase-like [K10532; EC 2.3.1.78]
  114975375: telomere length regulation protein TEL2 homolog isoform X1 [K11137]
  114974860: AP-2 complex subunit alpha-2-like [K11824]
  114951182: AP-2 complex subunit mu-like [K11826]
  114966837: AP-2 complex subunit sigma [K11827]
  114970319: MFS transporter, ACS family, solute carrier family 17 (sodium-dependent inorganic phosphate cotransporter), member 5 [K12301]
  114961104: ectonucleoside triphosphate diphosphohydrolase 4-like [K12305; EC 3.6.1.6]
  114965460: MFS transporter, DHA1 family, ceroid-lipofuscinosis neuronal protein 7 [K12307]
  114958077: beta-galactosidase-like [K12309; EC 3.2.1.23]
  114964755: beta-galactosidase-like [K12309; EC 3.2.1.23]
  114970389: beta-galactosidase-like [K12309; EC 3.2.1.23]
  114970407: beta-galactosidase-like [K12309; EC 3.2.1.23]
  122953016: beta-galactosidase-like [K12309; EC 3.2.1.23]
  114948677: di-N-acetylchitobiase [K12310; EC 3.2.1.-]
  114957267: lysosomal alpha-mannosidase-like isoform X1 [K12311; EC 3.2.1.24]
  114957268: lysosomal alpha-mannosidase-like [K12311; EC 3.2.1.24]
  114958834: lysosomal alpha-glucosidase-like [K12316; EC 3.2.1.20]
  114955375: acid ceramidase-like [K12348; EC 3.5.1.23]
  114976261: sphingomyelin phosphodiesterase-like [K12350; EC 3.1.4.12]
  114946993: uncharacterized protein LOC114946993 isoform X1 [K12373; EC 3.2.1.52]
  114946994: beta-hexosaminidase-like [K12373; EC 3.2.1.52]
  114953752: beta-hexosaminidase 1-like isoform X1 [K12373; EC 3.2.1.52]
  114954478: beta-hexosaminidase subunit beta-like [K12373; EC 3.2.1.52]
  114954507: beta-hexosaminidase subunit beta-like [K12373; EC 3.2.1.52]
  114970113: beta-hexosaminidase-like [K12373; EC 3.2.1.52]
  114970115: beta-hexosaminidase-like [K12373; EC 3.2.1.52]
  122962769: beta-hexosaminidase-like [K12373; EC 3.2.1.52]
  114957382: prosaposin-like [K12382]
  114957445: prosaposin-like [K12382]
  114950903: ganglioside GM2 activator-like [K12383]
  114973776: lysosome membrane protein 2-like [K12384]
  114952840: cystinosin-like [K12386]
  114965308: cystinosin homolog [K12386]
  114965309: cystinosin homolog [K12386]
  114976274: lysosomal-associated transmembrane protein [K12387]
  114970711: sortilin [K12388]
  114959812: battenin-like isoform X1 [K12389]
  114962490: protein BTN1-like [K12389]
  114963966: AP-1 complex subunit gamma-1 [K12391]
  114948169: AP-1 complex subunit beta-1 [K12392]
  114956545: AP-1 complex subunit mu [K12393]
  114954175: AP-1 complex subunit sigma 1/2 [K12394]
  114964880: AP-3 complex subunit delta [K12396]
  114962416: AP-3 complex subunit beta [K12397]
  114950960: AP-3 complex subunit mu [K12398]
  114961756: AP-3 complex subunit sigma [K12399]
  114955880: AP-4 complex subunit epsilon-1 [K12400]
  114968206: AP-4 complex subunit beta-1 [K12401]
  114970246: AP-4 complex subunit mu-1 [K12402]
  114957843: AP-4 complex subunit sigma-1 [K12403]
  114946864: NPC intracellular cholesterol transporter 2-like [K13443]
  114953024: NPC intracellular cholesterol transporter 2-like [K13443]
  114957809: NPC intracellular cholesterol transporter 2-like [K13443]
  114955678: formylglycine-generating enzyme-like [K13444; EC 1.8.3.7]
  114946845: tartrate-resistant acid phosphatase type 5-like [K14379; EC 3.1.3.2]
  114946846: tartrate-resistant acid phosphatase type 5-like [K14379; EC 3.1.3.2]
  114961440: tartrate-resistant acid phosphatase type 5-like [K14379; EC 3.1.3.2]
  114949021: solute carrier family 15 member 4-like isoform X1 [K14638]
  114956241: solute carrier family 15 member 4-like [K14638]
  114977339: solute carrier family 15 member 4-like [K14638]
  122958104: solute carrier family 15 member 4-like [K14638]
  114976150: solute carrier family 38 (sodium-coupled neutral amino acid transporter), member 9 [K14995]
  114971825: equilibrative nucleotide transporter 8-like [K15014]
  114958534: uncharacterized protein LOC114958534 [K16184]
  114954958: ras-related GTP-binding protein A [K16185]
  114950804: ras-related GTP-binding protein C-like [K16186]
  114953700: ragulator complex protein LAMTOR5 [K16344]
  114970037: biogenesis of lysosome-related organelles complex 1 subunit 2 [K16750]
  114949086: vacuolar protein sorting-associated protein 26B-like [K18466]
  114958344: vacuolar protein sorting-associated protein 29-like [K18467]
  114955462: vacuolar protein sorting-associated protein 35-like [K18468]
  114977585: AP-5 complex subunit beta-1-like isoform X1 [K19022]
  114966309: AP-5 complex subunit mu-1-like isoform X1 [K19023]
  114967054: AP-5 complex subunit sigma-1-like [K19024]
  114958262: AP-5 complex subunit zeta-1-like isoform X1 [K19025]
  122964763: AP-5 complex subunit zeta-1-like [K19025]
  114967154: spatacsin-like [K19026]
  114956435: zinc finger FYVE domain-containing protein 26-like [K19027]
  114961182: SNARE-associated protein Snapin [K20002]
  114970840: vacuolar protein sorting-associated protein 11 homolog [K20179]
  114975075: vacuolar protein sorting-associated protein 11 homolog [K20179]
  114959762: LOW QUALITY PROTEIN: vacuolar protein sorting-associated protein 16 homolog [K20180]
  114947982: vacuolar protein sorting-associated protein 18 homolog [K20181]
  114959805: vacuolar protein sorting-associated protein 33A-like [K20182]
  114966859: vam6/Vps39-like protein [K20183]
  114971316: vacuolar protein sorting-associated protein 41 homolog isoform X1 [K20184]
  114947052: biogenesis of lysosome-related organelles complex 1 subunit 1 [K20185]
  114975416: biogenesis of lysosome-related organelles complex 1 subunit 5 [K20187]
  114964463: biogenesis of lysosome-related organelles complex 1 subunit 6 [K20188]
  114965889: dysbindin [K20189]
  114968702: ragulator complex protein LAMTOR1 [K20397]
  114959477: ragulator complex protein LAMTOR2 [K20398]
  114957065: ragulator complex protein LAMTOR4 [K20399]
  114968591: DEP domain-containing mTOR-interacting protein-like isoform X1 [K20402]
  114967962: TELO2-interacting protein 1 homolog [K20403]
  114953803: KxDL motif-containing protein 1 [K20818]
  114957365: BLOC-1 related complex subunit 5 [K20819]
  114957049: BLOC-1 related complex subunit 6 [K20820]
  114958878: BLOC-1 related complex subunit 7 [K20821]
  114962392: BLOC-1 related complex subunit 8 [K20822]
  114955276: natural resistance-associated macrophage protein 2 [K21398]
  114954662: phosphatidylinositol 3,5-bisphosphate 5-phosphatase [K22913; EC 3.1.3.-]
  114955454: uncharacterized protein LOC114955454 [K23282]
  114965513: pleckstrin homology domain-containing family M member 1-like isoform X1 [K23282]
  114965260: osteopetrosis-associated transmembrane protein 1 (chloride channel 7 beta subunit) [K23863]
  114953874: rabconnectin-3a [K24155]
  114958394: protein rogdi [K24628]
  114955851: rabconnectin-3b [K24738]
  114947667: endosomal/lysosomal potassium channel TMEM175-like [K24915]
  114947049: lysosomal cholesterol signaling protein [K28455]
